FoF1-type ATP synthase in uncultured Gellertiella

Genome GCF_963457605.1 (Alphaproteobacteria); 8 of 12 orthologous groups present.

- AtpA, FoF1-type ATP synthase, alpha subunit (COG0056; EC 7.1.2.2): R2K59_RS09185 (WP_316656680.1, 509 aa)
  ATP + H2O + 4 H(+)(in) = ADP + phosphate + 5 H(+)(out)
- AtpG, FoF1-type ATP synthase, gamma subunit (COG0224; EC 7.1.2.2): R2K59_RS09180 (WP_316656678.1, 293 aa)
  ATP + H2O + 4 H(+)(in) = ADP + phosphate + 5 H(+)(out)
- AtpH, FoF1-type ATP synthase, delta subunit (COG0712; EC 7.1.2.2): R2K59_RS09190 (WP_316656681.1, 186 aa)
  ATP + H2O + 4 H(+)(in) = ADP + phosphate + 5 H(+)(out)
- AtpC, FoF1-type ATP synthase, epsilon subunit (COG0355; EC 7.1.2.2): R2K59_RS09170 (WP_316656676.1, 135 aa)
  ATP + H2O + 4 H(+)(in) = ADP + phosphate + 5 H(+)(out)
- AtpB, FoF1-type ATP synthase, membrane subunit a (COG0356; EC 7.1.2.2): R2K59_RS15295 (WP_316652769.1, 250 aa)
  ATP + H2O + 4 H(+)(in) = ADP + phosphate + 5 H(+)(out)
- AtpF, FoF1-type ATP synthase, membrane subunit b or b' (COG0711; EC 7.1.2.2): R2K59_RS15305 (WP_316652773.1, 209 aa), R2K59_RS15310 (WP_316652775.1, 161 aa)
  ATP + H2O + 4 H(+)(in) = ADP + phosphate + 5 H(+)(out)
- AtpE, FoF1-type ATP synthase, membrane subunit c/Archaeal/vacuolar-type H+-ATPase, subunit K (COG0636; EC 7.1.2.2): R2K59_RS15300 (WP_316652771.1, 76 aa)
  ATP + H2O + 4 H(+)(in) = ADP + phosphate + 5 H(+)(out)
- AtpZ, FoF1-type ATP synthase AtpZ/Atp1/AtpQ subunit, putative Ca2+/Mg2+ transporter (COG5336; EC 7.1.2.2): R2K59_RS15290 (WP_316652766.1, 112 aa)
  ATP + H2O + 4 H(+)(in) = ADP + phosphate + 5 H(+)(out)
Not found in this genome: AtpD (COG0055), AtpI (COG3312), Atp1 (COG5756), AtpR (COG5757)
